EMBL GEMs Anaerorhabdus furcosa ATCC 25662: Alternate Carbon Metabolism
Organism: Anaerorhabdus furcosa ATCC 25662
76 reactions and 65 genes.
The model file names no subsystems; reactions are grouped by the subsystem or pathway that their identifiers have in BiGG, VMH, KEGG or MetaCyc, so a group may be only a fragment of its pathway.

1. S-Propane-1,2-diol facilitated transport
   (S)-Propane-1,2-diol [extracellular space] <-> (S)-Propane-1,2-diol [cytosol]

2. Lacaldehyde reductase (S-propane-1,2-diol forming), EC 1.1.1.77
   H+ + L-Lactaldehyde + NADH <-> (S)-Propane-1,2-diol + NAD+  (cytosol)
   Genes: WP_078711747.1 or WP_078712087.1

3. 5-dehydro-D-gluconate reductase, EC 1.1.1.69
   5-Dehydro-D-gluconate + H+ + NADPH <-> D-Gluconate + NADP+  (cytosol)
   Genes: WP_078711737.1

4. Arbutin 6-phosphate glucohydrolase, EC 3.2.1.86
   Arbutin 6-phosphate + H2O -> D-Glucose 6-phosphate + Hydroquinone  (cytosol)
   Genes: WP_078711216.1 or WP_078712636.1

5. Phosphoglucomutase, EC 5.4.2.5
   D-Glucose 1-phosphate <-> D-Glucose 6-phosphate  (cytosol)
   Genes: WP_078710662.1 or WP_078710805.1

6. Alpha,alpha-trehalose-phosphate synthase (UDP-forming), EC 2.4.1.15
   D-Glucose 6-phosphate + UDPglucose -> H+ + Alpha,alpha'-Trehalose 6-phosphate + UDP  (cytosol)

7. Trehalose-6-phosphate hydrolase, EC 3.2.1.93
   H2O + Alpha,alpha'-Trehalose 6-phosphate -> D-Glucose 6-phosphate + D-Glucose  (cytosol)
   Genes: WP_078712074.1

8. N-acetylmuramate 6-phosphate hydrolase, EC 4.2.1.126
   N-acetylmuramate 6-phosphate + H2O -> N-Acetyl-D-glucosamine 6-phosphate + D-Lactate  (cytosol)
   Genes: WP_078711114.1

9. N-acetylglucosamine-6-phosphate deacetylase, EC 3.5.1.25
   N-Acetyl-D-glucosamine 6-phosphate + H2O -> Acetate + D-Glucosamine 6-phosphate  (cytosol)
   Genes: WP_078710670.1 or WP_078712258.1

10. Glucosamine-6-phosphate deaminase, EC 3.5.99.6
   D-Glucosamine 6-phosphate + H2O -> D-Fructose 6-phosphate + Ammonium  (cytosol)
   Genes: WP_078711514.1 or WP_078711673.1

11. D-fructose 6-phosphate phosphatase
   D-Fructose 6-phosphate + H2O -> D-Fructose + Phosphate  (cytosol)
   Genes: WP_078712549.1

12. Hexokinase (D-fructose:ATP), EC 2.7.1.4
   ATP + D-Fructose -> ADP + D-Fructose 6-phosphate + H+  (cytosol)
   Genes: WP_078711394.1

13. N-acetylmannosamine 6-phosphate epimerase, EC 5.1.3.9
   N-Acetyl-D-mannosamine 6-phosphate <-> N-Acetyl-D-glucosamine 6-phosphate  (cytosol)

14. Adenosine hydrolase, EC 3.2.2.8
   Adenosine + H2O -> Adenine + D-Ribose  (cytosol)
   Genes: WP_078712114.1

15. Ribokinase, EC 2.7.1.15
   ATP + D-Ribose -> ADP + H+ + Alpha-D-Ribose 5-phosphate  (cytosol)
   Genes: WP_078710543.1 or WP_078711626.1

16. Phosphopentomutase, EC 5.4.2, 5.4.2.2, 5.4.2.7
   Alpha-D-Ribose 1-phosphate <-> Alpha-D-Ribose 5-phosphate  (cytosol)
   Genes: WP_078712399.1

17. Ribose 5-phosphate phosphatase
   H2O + Alpha-D-Ribose 5-phosphate -> Phosphate + D-Ribose  (cytosol)
   Genes: WP_078712549.1

18. Alcohol dehydrogenase (methanol), EC 1.1.1.244
   Methanol + NAD+ <-> Formaldehyde + H+ + NADH  (cytosol)
   Genes: WP_078712294.1

19. Altronate hydrolase, EC 4.2.1.7
   D-Altronate -> 2-Dehydro-3-deoxy-D-gluconate + H2O  (cytosol)
   Genes: WP_078711738.1

20. 2-dehydro-3-deoxygluconokinase, EC 2.7.1.45
   2-Dehydro-3-deoxy-D-gluconate + ATP -> 2-Dehydro-3-deoxy-D-gluconate 6-phosphate + ADP + H+  (cytosol)
   Genes: WP_078710967.1

21. N-acetyl-D-mannosamine kinase, EC 2.7.1.60
   N-Acetyl-D-mannosamine + ATP -> N-Acetyl-D-mannosamine 6-phosphate + ADP + H+  (cytosol)
   Genes: WP_078711770.1

22. L-fucose isomerase, EC 5.3.1.3
   D Arabinose <-> D-Ribulose  (cytosol)
   Genes: WP_078711763.1

23. Arginine deiminase, EC 3.5.3.6
   L-Arginine + H2O -> L-Citrulline + Ammonium  (cytosol)
   Genes: WP_078712151.1

24. 6-phospho-beta-glucosidase
   H2O + 6pgg c -> D-Glucose 6-phosphate + D-Glucose  (cytosol)
   Genes: WP_078711216.1

25. 3,5-cyclic-nucleotide phosphodiesterase
   H2O + Cyclic diguanosine monophosphate -> H+ + 5-Phosphoguanylyl(3->5)guanosine  (cytosol)
   Genes: WP_078710787.1 or WP_078710824.1 or WP_078711136.1 or WP_078711326.1 or WP_078712465.1 or WP_078712856.1

26. Cytidine hydrolase, EC 3.2.2.8
   Cytidine + H2O -> Cytosine + D-Ribose  (cytosol)
   Genes: WP_078711623.1 or WP_078712114.1

27. Deoxyribokinase, EC 2.7.1.15
   ATP + Deoxyribose -> 2-Deoxy-D-ribose 5-phosphate + ADP + H+  (cytosol)
   Genes: WP_078711626.1

28. Deoxyribose-phosphate aldolase, EC 4.1.2.4
   2-Deoxy-D-ribose 5-phosphate -> Acetaldehyde + Glyceraldehyde 3-phosphate  (cytosol)
   Genes: WP_078711910.1

29. Aldehyde dehydrogenase (acetaldehyde, NAD), EC 1.2.1.5
   Acetaldehyde + H2O + NAD+ -> Acetate + 2 H+ + NADH  (cytosol)
   Genes: WP_078712087.1

30. Tagatose-bisphosphate aldolase, EC 4.1.2.40
   D-Tagatose 1,6-biphosphate <-> Dihydroxyacetone phosphate + Glyceraldehyde 3-phosphate  (cytosol)
   Genes: WP_078711740.1 and WP_078712266.1

31. Glycerol-3-phosphate dehydrogenase (NADP), EC 1.1.1.94
   Glycerol 3-phosphate + NADP+ <-> Dihydroxyacetone phosphate + H+ + NADPH  (cytosol)
   Genes: WP_078712335.1

32. Phosphopentomutase 2 (deoxyribose), EC 5.4.2.7
   2-Deoxy-D-ribose 1-phosphate <-> 2-Deoxy-D-ribose 5-phosphate  (cytosol)
   Genes: WP_078712399.1

33. Beta-fructofuranosidase, EC 3.2.1.26
   H2O + Sucrose 6-phosphate -> D-Fructose + D-Glucose 6-phosphate  (cytosol)
   Genes: WP_078711392.1

34. Fructose-1-phosphate kinase, EC 2.7.1.56
   ATP + D-Fructose 1-phosphate -> ADP + D-Fructose 1,6-bisphosphate + H+  (cytosol)
   Genes: WP_078711401.1 or WP_078711733.1

35. Galactarate dehydratase, EC 4.2.1.42
   D-Galactarate -> 5-Dehydro-4-deoxy-D-glucarate + H2O  (cytosol)

36. 5-dehydro-4-deoxyglucarate aldolase, EC 4.1.2.20
   5-Dehydro-4-deoxy-D-glucarate -> 2-Hydroxy-3-oxopropanoate + Pyruvate  (cytosol)
   Genes: WP_078711715.1

37. Tartronate semialdehyde reductase, EC 1.1.1.60
   2-Hydroxy-3-oxopropanoate + H+ + NADH <-> (R)-Glycerate + NAD+  (cytosol)

38. Methylisocitrate lyase, EC 4.1.3.30
   Methylisocitrate <-> Pyruvate + Succinate  (cytosol)

39. A-galactosidase (melibiose), EC 3.2.1.22
   H2O + Melibiose -> D-Galactose + D-Glucose  (cytosol)

40. Galactokinase, EC 2.7.1.6
   ATP + D-Galactose <-> ADP + Alpha-D-Galactose 1-phosphate + H+  (cytosol)
   Genes: WP_078712678.1

41. Galactitol-1-phosphate dehydrogenase, EC 1.1.1.251, 1.1.1.
   Galactitol 1-phosphate + NAD+ <-> H+ + NADH + D-Tagatose 6-phosphate  (cytosol)

42. Phosphofructokinase, EC 2.7.1.56
   ATP + D-Tagatose 6-phosphate -> ADP + H+ + D-Tagatose 1,6-biphosphate  (cytosol)
   Genes: WP_078711733.1 or WP_078712275.1 or (WP_078711740.1 and WP_078712266.1)

43. Glucuronate isomerase (D-galacturonate), EC 5.3.1.12
   D-Galacturonate <-> D-Tagaturonate  (cytosol)

44. Tagaturonate reductase, EC 1.1.1.58
   D-Altronate + NAD+ <-> H+ + NADH + D-Tagaturonate  (cytosol)
   Genes: WP_078711739.1

45. L-idonate 5-dehydrogenase, EC 1.1.1.366
   5-Dehydro-D-gluconate + H+ + NADH <-> L-Idonate + NAD+  (cytosol)

46. Ketoinositol reductase
   Myo-Inositol + NADP+ <-> H+ + NADPH + 2-Inosose  (cytosol)
   Genes: WP_078712107.1 or WP_078712606.1

47. B-galactosidase, EC 3.2.1.23
   H2O + Lactose -> D-Galactose + D-Glucose  (cytosol)
   Genes: WP_078710970.1

48. Lactaldehyde dehydrogenase, EC 1.2.1.22
   H2O + L-Lactaldehyde + NAD+ -> 2 H+ + L-Lactate + NADH  (cytosol)

49. 2-Oxobutanoate formate lyase, EC 2.3.1.54
   2-Oxobutanoate + CoA -> Formate + Propanoyl-CoA  (cytosol)
   Genes: WP_078711009.1 and WP_078711010.1

50. 2-methylcitrate synthase, EC 2.3.3.5
   H2O + Oxaloacetate + Propanoyl-CoA -> 2-Methylcitrate + CoA + H+  (cytosol)
   Genes: WP_078712583.1

51. Phosphate acetyltransferase, EC 2.3.1.8
   Phosphate + Propanoyl-CoA -> CoA + Propanoyl phosphate  (cytosol)

52. Propionate kinase, EC 2.7.2.15
   ADP + Propanoyl phosphate <-> ATP + Propionate (n-C3:0)  (cytosol)
   Genes: WP_078711288.1 or WP_078712402.1

53. Acetate-CoA ligase (ADP-forming), EC 6.2.1.13
   ATP + CoA + Propionate (n-C3:0) -> ADP + Phosphate + Propanoyl-CoA  (cytosol)

54. Phosphoglycolate phosphatase, EC 3.1.3.18
   2-Phosphoglycolate + H2O -> Glycolate + Phosphate  (cytosol)
   Genes: WP_078710906.1 or WP_078711769.1 or WP_078712726.1

55. Phosphomannomutase, EC 5.4.2.8
   D-Mannose 1-phosphate <-> D-Mannose 6-phosphate  (cytosol)
   Genes: WP_078710762.1

56. Mannose 6-phosphate phosphatase
   H2O + D-Mannose 6-phosphate -> D-Mannose + Phosphate  (cytosol)
   Genes: WP_078712549.1 or WP_078712771.1

57. Hexokinase (D-mannose:ATP), EC 2.7.1.7
   ATP + D-Mannose -> ADP + H+ + D-Mannose 6-phosphate  (cytosol)

58. Sucrose hydrolyzing enzyme, EC 3.2.1.48
   H2O + Sucrose -> D-Fructose + D-Glucose  (cytosol)
   Genes: WP_078711392.1 or WP_078712074.1

59. UDPglucose 4-epimerase, EC 5.1.3.2
   UDPglucose <-> UDPgalactose  (cytosol)
   Genes: WP_078711465.1 or WP_078711493.1 or WP_078712251.1

60. Uridine hydrolase, EC 3.2.2.3
   H2O + Uridine -> D-Ribose + Uracil  (cytosol)
   Genes: WP_078711623.1 or WP_078712114.1

61. L-xylulokinase, EC 2.7.1.53
   ATP + L-Xylulose -> ADP + H+ + L-Xylulose 5-phosphate  (cytosol)

62. L-xylulose 5-phosphate 3-epimerase, EC 5.1.3.22
   L-Xylulose 5-phosphate -> L-Ribulose 5-phosphate  (cytosol)
   Genes: WP_078711600.1

63. L-ribulose-phosphate 4-epimerase, EC 5.1.3.4
   L-Ribulose 5-phosphate <-> D-Xylulose 5-phosphate  (cytosol)
   Genes: WP_078712247.1

64. Amylomaltase (maltotriose), EC 2.4.1.25
   Maltose + Maltotriose -> D-Glucose + Maltotetraose  (cytosol)
   Genes: WP_078711674.1

65. Amylomaltase (maltotetraose), EC 2.4.1.25
   Maltose + Maltotetraose -> D-Glucose + Maltopentaose  (cytosol)
   Genes: WP_078711674.1

66. Amylomaltase (maltopentaose), EC 2.4.1.25
   Maltose + Maltopentaose -> D-Glucose + Maltohexaose  (cytosol)
   Genes: WP_078711674.1

67. Amylomaltase (maltohexaose), EC 2.4.1.25
   Maltose + Maltohexaose -> D-Glucose + Maltoheptaose  (cytosol)
   Genes: WP_078711674.1

68. Maltodextrin glucosidase (maltoheptaose), EC 3.2.1.20
   H2O + Maltoheptaose -> D-Glucose + Maltohexaose  (cytosol)
   Genes: WP_078711204.1 or WP_078712074.1

69. Maltodextrin glucosidase (maltohexaose), EC 3.2.1.20
   H2O + Maltohexaose -> D-Glucose + Maltopentaose  (cytosol)
   Genes: WP_078711204.1 or WP_078712074.1

70. Maltodextrin glucosidase (maltopentaose), EC 3.2.1.74
   H2O + Maltopentaose -> D-Glucose + Maltotetraose  (cytosol)
   Genes: WP_078711204.1 or WP_078712074.1

71. Maltodextrin glucosidase (maltotetraose)
   H2O + Maltotetraose -> D-Glucose + Maltotriose  (cytosol)
   Genes: WP_078711204.1 or WP_078712074.1

72. Maltodextrin glucosidase (maltotriose), EC 3.2.1.20
   H2O + Maltotriose -> D-Glucose + Maltose  (cytosol)
   Genes: WP_078711204.1 or WP_078712074.1

73. Maltodextrin phosphorylase (maltopentaose), EC 2.4.1.1
   Maltopentaose + Phosphate <-> D-Glucose 1-phosphate + Maltotetraose  (cytosol)

74. Glycerol-3-phosphatase, EC 3.1.3.21
   Glycerol 3-phosphate + H2O -> Glycerol + Phosphate  (cytosol)
   Genes: WP_078712549.1

75. Glycerol dehydrogenase, EC 1.1.1.6
   Glycerol + NAD+ -> Dihydroxyacetone + H+ + NADH  (cytosol)
   Genes: WP_078711752.1

76. Glycerol kinase, EC 2.7.1.30
   ATP + Glycerol -> ADP + Glycerol 3-phosphate + H+  (cytosol)
   Genes: WP_078712073.1

Genes: WP_078711737.1, WP_078711216.1, WP_078712636.1, WP_078711114.1, WP_078712114.1, WP_078710670.1, WP_078712258.1, WP_078712294.1, WP_078712087.1, WP_078711738.1, WP_078711674.1, WP_078711770.1, WP_078711763.1, WP_078712151.1, WP_078710787.1, WP_078710824.1, WP_078711136.1, WP_078711326.1, WP_078712465.1, WP_078712856.1, WP_078711623.1, WP_078710967.1, WP_078711626.1, WP_078711910.1, WP_078712549.1, WP_078711392.1, WP_078711401.1, WP_078711733.1, WP_078712335.1, WP_078711514.1, WP_078711673.1, WP_078712678.1, WP_078711715.1, WP_078711752.1, WP_078712073.1, WP_078711394.1, WP_078712107.1, WP_078712606.1, WP_078710970.1, WP_078711747.1, WP_078712583.1, WP_078711204.1, WP_078712074.1, WP_078712771.1, WP_078711009.1, WP_078711010.1, WP_078712275.1, WP_078711740.1, WP_078712266.1, WP_078710906.1, WP_078711769.1, WP_078712726.1, WP_078710662.1, WP_078710805.1, WP_078710762.1, WP_078711288.1, WP_078712402.1, WP_078712399.1, WP_078710543.1, WP_078712247.1, WP_078711739.1, WP_078711465.1, WP_078711493.1, WP_078712251.1, WP_078711600.1